A KEGG organism pathway
Organism: Maricurvus nonylphenolicus (Prokaryotes > Bacteria > other Gammaproteobacteria > Maricurvus)
Genes are placed on KEGG's reference pathway by orthology. The organism may not use every step.
Only part of this genome's gene assignments is listed here.

[Reactions]
- 5-Carboxy-2-pentenoyl-CoA => (3S)-3-Hydroxyadipyl-CoA. 5-Carboxy-2-pentenoyl-CoA + H2O <=> (3S)-3-Hydroxyadipyl-CoA (R06942, EC 4.2.1.17). Catalysed by 3-hydroxyacyl-CoA dehydrogenase / enoyl-CoA hydratase / 3-hydroxybutyryl-CoA epimerase: R50073_11770, R50073_12010; 3-hydroxyacyl-CoA dehydrogenase / enoyl-CoA hydratase / 3-hydroxybutyryl-CoA epimerase / enoyl-CoA isomerase: fadB_1 (R50073_25900), fadB_2 (R50073_30050), fadB_3 (R50073_37520).
- (3S)-3-Hydroxyadipyl-CoA => 3-Oxoadipyl-CoA. (3S)-3-Hydroxyadipyl-CoA + NAD+ <=> 3-Oxoadipyl-CoA + NADH + H+ (R06941, EC 1.1.1.35). Catalysed by 3-hydroxyacyl-CoA dehydrogenase / enoyl-CoA hydratase / 3-hydroxybutyryl-CoA epimerase: R50073_11770, R50073_12010; 3-hydroxyacyl-CoA dehydrogenase / enoyl-CoA hydratase / 3-hydroxybutyryl-CoA epimerase / enoyl-CoA isomerase: fadB_1, fadB_2, fadB_3.

This pathway is Caprolactam degradation - Maricurvus nonylphenolicus.
KEGG pathway mny00930
Class: Metabolism > Xenobiotics biodegradation and metabolism
